# RNA biosynthesis > RNA polymerase II-dependent transcription > transcription initiation > TFIIh basal transcription factor complex > core module > component TFB2

Organism: Solanum lycopersicum
Source: MapMan bin assignment (MapMan store resource 539)

Genes assigned to this bin (1):
- LOC101244148 (general transcription and DNA repair factor IIH subunit TFB2)

Identifier: 15.3.3.5.1.5
Parent bin: RNA biosynthesis > RNA polymerase II-dependent transcription > transcription initiation > TFIIh basal transcription factor complex > core module
